Glycolysis in Flammeovirga pacifica

Class: Carbohydrate degradation. Proteins placed by automatic annotation (unreviewed entries).

Sub-pathway: D-glyceraldehyde 3-phosphate and glycerone phosphate from D-glucose
Step 2 of 4: glucose-6-phosphate isomerase (EC 5.3.1.9). Genes: NH26_19725 (A0A1S1YS35), NH26_19740 (A0A1S1YS40), pgi (NH26_06765, A0A1S1YYI9)
  alpha-D-glucose 6-phosphate = beta-D-fructose 6-phosphate [RHEA:11816]
Step 3 of 4: 6-phosphofructokinase (EC 2.7.1.11). Genes: pfkA (NH26_14920, A0A1S1Z392)
  beta-D-fructose 6-phosphate + ATP = beta-D-fructose 1,6-bisphosphate + ADP + H(+) [RHEA:16109]
Step 3 of 4: 6-phosphofructokinase (EC 2.7.1.11); diphosphate--fructose-6-phosphate 1-phosphotransferase (EC 2.7.1.90). Genes: pfkA (NH26_17790, A0A1S1Z4I0)
  beta-D-fructose 6-phosphate + ATP = beta-D-fructose 1,6-bisphosphate + ADP + H(+) [RHEA:16109]
  beta-D-fructose 6-phosphate + diphosphate = beta-D-fructose 1,6-bisphosphate + phosphate + H(+) [RHEA:13613]
Step 4 of 4: fructose-bisphosphate aldolase (EC 4.1.2.13). Genes: NH26_17860 (A0A1S1Z465)
  beta-D-fructose 1,6-bisphosphate = D-glyceraldehyde 3-phosphate + dihydroxyacetone phosphate [RHEA:14729]

Sub-pathway: D-glyceraldehyde 3-phosphate from glycerone phosphate
Step 1 of 1: triose-phosphate isomerase (EC 5.3.1.1). Genes: tpiA (NH26_14550, A0A1S1Z2H7)
  D-glyceraldehyde 3-phosphate = dihydroxyacetone phosphate [RHEA:18585]

Sub-pathway: pyruvate from D-glyceraldehyde 3-phosphate
Step 2 of 5: phosphoglycerate kinase (EC 2.7.2.3). Genes: pgk (NH26_08460, A0A1S1YZG1)
  (2R)-3-phosphoglycerate + ATP = (2R)-3-phospho-glyceroyl phosphate + ADP [RHEA:14801]
Step 3 of 5: phosphoglycerate mutase (2,3-diphosphoglycerate-dependent) (EC 5.4.2.11); phosphoglycerate mutase (2,3-diphosphoglycerate-independent) (EC 5.4.2.12). Genes: gpmI (NH26_15840, A0A1S1Z3A7)
  (2R)-2-phosphoglycerate = (2R)-3-phosphoglycerate [RHEA:15901]
Step 4 of 5: phosphopyruvate hydratase (EC 4.2.1.11). Genes: eno (NH26_02290, A0A1S1YWK0), eno (NH26_04985, A0A1S1YXL4)
  (2R)-2-phosphoglycerate = phosphoenolpyruvate + H2O [RHEA:10164]
Step 5 of 5: pyruvate kinase (EC 2.7.1.40). Genes: NH26_03695 (A0A1S1YWX0)
  pyruvate + ATP = phosphoenolpyruvate + ADP + H(+) [RHEA:18157]
